# Carbon fixation pathways in prokaryotes - Pseudomonas orientalis
KEGG pathway poi00720
Organism: Pseudomonas orientalis (Prokaryotes > Bacteria > other Gammaproteobacteria > Pseudomonas)
The steps and any description are KEGG's general ones. This genome's genes are matched to them by orthology.
Only part of this genome's gene assignments is listed here.
Class: Metabolism > Energy metabolism

Carbon fixation is an important pathway for autotrophs living in various environments. Plants and cyanobacteria fix CO2 as organic compounds using solar energy mainly by the reductive pentose phosphate cycle (also called Calvin cycle, Calvin-Benson cycle, or Calvin-Benson-Bassham cycle). There are, at least, five additional carbon fixation pathways known to exist in autotrophic bacteria and archaea, which differ in reducing compounds, energy source, and oxygen sensitivity of enzymes. (i) The reductive citric acid cycle (Arnon-Buchanan cycle) is found in microaerophiles and anaerobes, such as green sulfur bacteria. In one complete turn of this cycle, four molecules of CO2 are fixed by the enzymes that are sensitive to oxygen, resulting in the production of one molecule of oxaloacetate, which is itself an intermediate of the cycle. (ii) The reductive acetyl-CoA pathway (Wood-Ljungdahl pathway) is found in strictly anaerobic bacteria and archaea (Proteobacteria, Planctomycetes, Spirochaetes, and Euryarchaeota), some of which are methane-forming. A bifunctional enzyme, carbon monoxide dehydrogenase/acetyl-CoA synthase, catalyzes the reactions from CO2 to CO and from CO2 to a methyl group, and then to generate acetyl-CoA. (iii) The 3-hydroxypropionate bicycle is found in some green non-sulphur bacteria of the family Chloroflexaceae. In one complete turn of this bicycle, three molecules of bicarbonate are converted into one molecule of pyruvate. In addition, this bicycle provides the secondary benefit of useful intermediates for biosynthesis: acetyl-CoA, glyoxylate, and succinyl-CoA. (iv) The hydroxypropionate-hydroxybutyrate cycle is found in aerobic Crenarchaeota, Acidianus, Metallosphaera, and Sulfolobales. Some of the intermediates and the carboxylation reactions are the same as in the 3-hydroxypropionate bicycle. One complete turn of this cycle generates two molecules of acetyl-CoA, one of which is reutilized in the the cycle and the other is removed for cell material biosynthesis. (v) The dicarboxylate-hydroxybutyrate cycle was named after its intermediates: succinate (a kind of dicarboxylate) and hydroxybutyrate. This cycle has been found only in Ignicoccus hospitals, a strictly anaerobic hyperthermophilic archaea. Recent genome study suggests that this cycle may exist in Desulfurococcales (to which Ignicoccus belongs) and Thermoproteales (a taxon close to the origin of archaea). The first half of the cycle, from acetyl-CoA to succinate-CoA, corresponds to the reductive citric acid cycle and the latter half of the cycle, from succinate-CoA to two molecules of acetyl-CoA, corresponds to the hydroxypropionate-hydroxybutyrate cycle.

Reactions
  Succinate <=> Fumarate. Quinone + Succinate <=> Hydroquinone + Fumarate (R02164, EC 1.3.5.1). Catalysed by succinate dehydrogenase membrane anchor subunit: BOP93_08500.
  Fumarate <=> (S)-Malate. (S)-Malate <=> Fumarate + H2O (R01082, EC 4.2.1.2). Catalysed by fumarate hydratase, class II: aspA (BOP93_04190), BOP93_17660.
  Acetoacetyl-CoA => Acetyl-CoA. 2 Acetyl-CoA <=> CoA + Acetoacetyl-CoA (R00238, EC 2.3.1.9). Catalysed by acetyl-CoA C-acetyltransferase: BOP93_03085, BOP93_09415, BOP93_10265, BOP93_10900, BOP93_12565, BOP93_19335.
  Phosphoenolpyruvate => Oxaloacetate. Orthophosphate + Oxaloacetate <=> H2O + Phosphoenolpyruvate + CO2 (R00345, EC 4.1.1.31). Catalysed by phosphoenolpyruvate carboxylase: BOP93_05930, BOP93_13200.
  Pyruvate => Oxaloacetate. ATP + Pyruvate + HCO3- <=> ADP + Orthophosphate + Oxaloacetate (R00344, EC 6.4.1.1). Catalysed by pyruvate carboxylase subunit A: BOP93_26035.
  Succinate => Succinyl-CoA. ATP + Succinate + CoA <=> ADP + Orthophosphate + Succinyl-CoA (R00405, EC 6.2.1.5). Catalysed by succinyl-CoA synthetase alpha subunit: BOP93_08535.
  2-Oxoglutarate => Isocitrate. Isocitrate + NADP+ <=> 2-Oxoglutarate + CO2 + NADPH + H+ (R00267, EC 1.1.1.42). Catalysed by isocitrate dehydrogenase: BOP93_15545.
  Isocitrate => cis-Aconitate. Isocitrate <=> cis-Aconitate + H2O (R01900, EC 4.2.1.3). Catalysed by aconitate hydratase A / 2-methylisocitrate dehydratase: BOP93_07410.
  cis-Aconitate => Citrate. Citrate <=> cis-Aconitate + H2O (R01325, EC 4.2.1.3). Catalysed by aconitate hydratase A / 2-methylisocitrate dehydratase: BOP93_07410.
